CREB phosphorylation

Organism: Mus musculus
Source: Reactome R-MMU-199920

Inferred computationally, by protein orthology, from the curated human pathway; names of forms and residue numbers follow that pathway's proteins.

Part of: MAPK targets/ Nuclear events mediated by MAP kinases; Nuclear Events (kinase and transcription factor activation)

Steps (the source gives no order):

(1) MAPKAPK2 phosphorylates CREB at Serine 133
ATP + Creb1 → ADP + phospho-Creb1
Compartment: nucleoplasm
Catalyst: p-T222,S272-MAPKAPK2 (Mapkapk2), protein serine/threonine kinase activity (EC 2.7.11.-)
Where:
  phospho-Creb1: with O-phospho-L-serine at 133
  p-T222,S272-MAPKAPK2 (Mapkapk2): with O-phospho-L-threonine at 222, O-phospho-L-serine at 272
References, PMID: 7551568

(2) RSK1/2/3 phosphorylates CREB at Serine 119
ATP + Creb1 → ADP + phospho-Creb1
Compartment: nucleoplasm
Catalyst: Phospho-Ribosomal protein S6 kinase, protein serine/threonine kinase activity (EC 2.7.11.-)
Where:
  Phospho-Ribosomal protein S6 kinase = any of p-4S,T359,T573-RPS6KA1 (Rps6ka1), p-4S,T356,T570-Rps6ka2, p-4S,T231,T365-RPS6KA3 (Rps6ka3)
  p-4S,T359,T573-RPS6KA1 (Rps6ka1): with O-phospho-L-serine at 221, O-phospho-L-serine at 363, O-phospho-L-serine at 380, O-phospho-L-serine at 732, O-phospho-L-threonine at 359, O-phospho-L-threonine at 573
  p-4S,T356,T570-Rps6ka2: with O-phospho-L-serine at 218, O-phospho-L-serine at 360, O-phospho-L-serine at 377, O-phospho-L-serine at 730, O-phospho-L-threonine at 356, O-phospho-L-threonine at 570
  p-4S,T231,T365-RPS6KA3 (Rps6ka3): with O-phospho-L-serine at 227, O-phospho-L-serine at 369, O-phospho-L-serine at 386, O-phospho-L-serine at 715, O-phospho-L-threonine at 231, O-phospho-L-threonine at 365
References, PMID: 9770464
Follows, from another pathway: ERK1/2/5 activate RSK1/2/3 (in ERK/MAPK targets)

(3) MSK1 activates ATF1
ATP + ATF1 → ADP + phospho-Atf1
Compartment: nucleoplasm
Catalyst: p-S212,S360,S376,T581-RPS6KA5 (Rps6ka5), protein serine/threonine kinase activity (EC 2.7.11.-)
Where:
  phospho-Atf1: with O-phospho-L-serine at 63
  p-S212,S360,S376,T581-RPS6KA5 (Rps6ka5): with O-phospho-L-serine at 376, O-phospho-L-threonine at 581, O-phospho-L-serine at 360, O-phospho-L-serine at 212
References, PMID: 12414794
Follows, from another pathway: ERK1/2 phosphorylates MSK1 (in NCAM signaling for neurite out-growth); p38MAPK phosphorylates MSK1 (in ERK/MAPK targets)

(4) MSK1 activates CREB
ATP + Creb1 → ADP + phospho-Creb1
Compartment: nucleoplasm
Catalyst: p-S212,S360,S376,T581-RPS6KA5 (Rps6ka5), protein serine/threonine kinase activity (EC 2.7.11.-)
References, PMID: 9687510
Follows, from another pathway: ERK1/2 phosphorylates MSK1 (in NCAM signaling for neurite out-growth); p38MAPK phosphorylates MSK1 (in ERK/MAPK targets)

Genes (7): Atf1, Creb1, Mapkapk2, Rps6ka1, Rps6ka2, Rps6ka3, Rps6ka5